Organism: Allium sativum
Source: MapMan bin assignment (PLAZA 5.0)

Genes assigned to this bin (5):
Asa0G05886, Asa4G04257, Asa0G00263, Asa0G04645, Asa2G04829

MapMan bin: Photosynthesis > photophosphorylation > photosystem I > PS-I complex > apoprotein component PsaA
Identifier: 1.1.4.2.1
Parent bin: Photosynthesis > photophosphorylation > photosystem I > PS-I complex
